KBase model GCF_000496595.1: Vitamin B6 metabolism
Organism: Candidatus Liberibacter americanus str. Sao Paulo
8 reactions and 6 genes.
The model file names no subsystems; reactions are grouped by the subsystem or pathway that their identifiers have in BiGG, VMH, KEGG or MetaCyc, so a group may be only a fragment of its pathway.

1. pyridoxine 5'-phosphate synthase (rxn04070_c0), EC 2.6.99.2
   1-deoxy-D-xylulose5-phosphate + 3-Amino-2-oxopropyl phosphate -> 2 H2O + Phosphate + H+ + Pyridoxine phosphate  (cytosol)
   Genes: LAM_RS00330
   KEGG R05838

2. Pyridoxine 5-phosphate:oxygen oxidoreductase (deaminating) (rxn00209_c0), EC 1.4.3.5
   O2 + Pyridoxine phosphate -> Pyridoxal phosphate + H2O2  (cytosol)
   Genes: LAM_RS03960
   KEGG R00278

3. D-erythrose 4-phosphate:NAD+ oxidoreductase (rxn01331_c0), EC 1.2.1.72
   H2O + NAD + D-Erythrose4-phosphate -> NADH + 2 H+ + 4-Phosphoerythronate  (cytosol)
   Genes: LAM_RS00105
   KEGG R01825

4. Pyridoxamine-5'-phosphate:oxygen oxidoreductase (deaminating) (rxn00208_c0), EC 1.4.3.5
   H2O + O2 + Pyridoxamine phosphate -> NH3 + Pyridoxal phosphate + H2O2  (cytosol)
   Genes: LAM_RS03960
   KEGG R00277

5. NAD-dependent threonine 4-phosphate dehydrogenase (rxn03951_c0), EC 1.1.1.262
   NAD + 4-(Phosphonooxy)-threonine <-> NADH + H+ + 2-Amino-3-oxo-4-phosphonooxybutyrate  (cytosol)
   Genes: LAM_RS01465
   KEGG R05681

6. O-Phospho-4-hydroxy-L-threonine phospho-lyase (adding water) (rxn03446_c0), EC 4.2.3.1
   H2O + 4-(Phosphonooxy)-threonine -> Phosphate + 4-Hydroxy-L-threonine  (cytosol)
   Genes: LAM_RS00465
   KEGG R05086

7. O-Phospho-4-hydroxy-L-threonine:2-oxoglutarate aminotransferase (rxn03445_c0), EC 2.6.1.52
   2-Oxoglutarate + 4-(Phosphonooxy)-threonine <-> L-Glutamate + 2-Oxo-3-hydroxy-4-phosphobutanoate  (cytosol)
   Genes: LAM_RS02200
   KEGG R05085

8. Pyridoxal 5-phosphate synthase (rxn05144_c0)
   L-Glutamine + Glyceraldehyde3-phosphate + D-Ribulose5-phosphate -> 3 H2O + Phosphate + Pyridoxal phosphate + L-Glutamate + H+  (cytosol)

Genes: LAM_RS00330, LAM_RS00105, LAM_RS03960, LAM_RS01465, LAM_RS00465, LAM_RS02200